Vitamins and Cofactor Biosynthesis in Parapedobacter indicus RK1
Subsystem of EMBL GEMs Parapedobacter indicus RK1, a genome-scale metabolic model of Parapedobacter indicus RK1. It holds 10 reactions and 8 genes.
The model file names no subsystems; reactions are grouped by the subsystem or pathway that their identifiers have in BiGG, VMH, KEGG or MetaCyc, so a group may be only a fragment of its pathway.

reaction | equation | compartment | EC | gene rule | PMID
FUTS: Futalosine synthase | Chorismate + H+ + IMP + Phosphoenolpyruvate => CO2 + 2 Phosphate + Pyruvate + Futalosine | cytosol | - | WP_090629144.1 | -
FUTH: Futalosine hydrolase | H2O + Futalosine => Hypoxanthine + De-hypoxanthine futalosine | cytosol | 3.2.2.26 | WP_090630513.1 | -
DHXFUTC: Dehypoxanthinylfutalosine cyclase | 2 S-Adenosyl-L-methionine + 2 Flavodoxin reduced + De-hypoxanthine futalosine => 2 5'-Deoxyadenosine + 2 Flavodoxin semi oxidized + 2 L-Methionine + Cyclic de-hypoxanthine futalosine | cytosol | - | WP_090626609.1 or WP_090629148.1 | -
DHNAS: 1,4-dihydroxy-6-naphthoate synthase | Cyclic de-hypoxanthine futalosine => 1,4-Dihydroxy-2-naphthoate + D-Glyceraldehyde | cytosol | - | WP_090627026.1 | -
HMPK2: Hydroxymethylpyrimidine kinase (CTP) | 4-Amino-5-hydroxymethyl-2-methylpyrimidine + CTP => 4-Amino-2-methyl-5-phosphomethylpyrimidine + CDP + H+ | cytosol | - | WP_090632294.1 | -
HMPK3: Hydroxymethylpyrimidine kinase (UTP) | 4-Amino-5-hydroxymethyl-2-methylpyrimidine + UTP => 4-Amino-2-methyl-5-phosphomethylpyrimidine + H+ + UDP | cytosol | - | WP_090632294.1 | -
HMPK4: Hydroxymethylpyrimidine kinase (GTP) | 4-Amino-5-hydroxymethyl-2-methylpyrimidine + GTP => 4-Amino-2-methyl-5-phosphomethylpyrimidine + GDP + H+ | cytosol | - | WP_090632294.1 | -
PPNCL: Phosphopantothenate-cysteine ligase | D-4'-Phosphopantothenate + CTP + L-Cysteine => N-((R)-4-Phosphopantothenoyl)-L-cysteine + CDP + H+ + Phosphate | cytosol | 6.3.2.5 | WP_090626773.1 | -
CPPPGOAN2: Oxygen Independent coproporphyrinogen-III oxidase | 2 S-Adenosyl-L-methionine + Coproporphyrinogen III + 2 Nicotinamide adenine dinucleotide phosphate - reduced + 2 Ferredoxin (oxidized form 4:2) => 2 CO2 + 2 5'-Deoxyadenosine + 2 H+ + 2 L-Methionine + 2 Nicotinamide adenine dinucleotide phosphate + Protoporphyrinogen IX + 2 Ferredoxin (reduced form 4:2) | cytosol | - | WP_090627747.1 | -
MECDPDH4: 2C-methyl-D-erythritol 2,4 cyclodiphosphate dehydratase | 2-C-methyl-D-erythritol 2,4-cyclodiphosphate + H+ + Ferredoxin (reduced form 4:2) => 1-hydroxy-2-methyl-2-(E)-butenyl 4-diphosphate + H2O + Ferredoxin (oxidized form 4:2) | cytosol | - | - | -

Genes: WP_090627747.1, WP_090627026.1, WP_090626609.1, WP_090629148.1, WP_090630513.1, WP_090629144.1, WP_090632294.1, WP_090626773.1